# Efferocytosis - Acetobacter aceti
KEGG pathway aace04148
Organism: Acetobacter aceti (Prokaryotes > Bacteria > Alphaproteobacteria > Acetobacter)
The steps and any description are KEGG's general ones. This genome's genes are matched to them by orthology.
Class: Cellular Processes > Transport and catabolism

[Genes]
* A0U92_04195: ornithine decarboxylase [K01581; EC 4.1.1.17]
* A0U92_10565: ubiquinol-cytochrome c reductase iron-sulfur subunit [K00411; EC 7.1.1.8]
